Organism: Asparagus officinalis
Source: MapMan bin assignment (PLAZA 5.0)

Genes assigned to this bin (1):
- evm.TU.AsparagusV1_04.1943.V1.1

MapMan bin: Amino acid metabolism > biosynthesis > glutamate family > glutamate-derived amino acids > arginine > argininosuccinate lyase
Identifier: 4.1.1.1.2.4
Parent bin: Amino acid metabolism > biosynthesis > glutamate family > glutamate-derived amino acids > arginine
